# Lipid metabolism > glycerolipid biosynthesis > phosphatidate > plastidial phosphatidate biosynthesis > dihydroxyacetone phosphate reductase (SFD1)

Organism: Fragaria vesca
Source: MapMan bin assignment (PLAZA 5.0)

Genes assigned to this bin (1):
- FvH4_7g25990

Identifier: 5.2.1.1.1
Parent bin: Lipid metabolism > glycerolipid biosynthesis > phosphatidate > plastidial phosphatidate biosynthesis
